Organism: Petunia axillaris
Source: MapMan bin assignment (PLAZA 5.0)

Genes assigned to this bin (2):
- Peaxi162Scf00172g00079
- Peaxi162Scf00942g00127

MapMan bin: Enzyme classification > EC_5 isomerases > EC_5.3 intramolecular oxidoreductase
Identifier: 50.5.3
Parent bin: Enzyme classification > EC_5 isomerases
